Hexose metabolism in Collimonas fungivorans Ter331

Class: Carbohydrate metabolism. Proteins placed by automatic annotation (unreviewed entries).

Member: aldose 1-epimerase (EC 5.1.3.3). Genes: galM (CFU_3157, G0AA48)
  alpha-D-glucose = beta-D-glucose [RHEA:10264]
